Organism: Cucumis sativus L.
Source: MapMan bin assignment (PLAZA 5.0)

Genes assigned to this bin (2):
- CsaV3_5G034280
- CsaV3_6G009910

MapMan bin: Cell wall organisation > sporopollenin > biosynthesis > tetraketide alpha-pyrone reductase (TKPR)
Identifier: 21.8.1.6
Parent bin: Cell wall organisation > sporopollenin > biosynthesis
